A KEGG organism pathway
Organism: Nocardiopsis exhalans (Prokaryotes > Bacteria > Actinomycetota > Nocardiopsis)
Derived from the reference map by orthology, which does not show that the pathway is active here.

Reaction sequence 1
(1) Pyruvate => (S)-2-Acetolactate. (S)-2-Acetolactate + CO2 <=> 2 Pyruvate (R00226, EC 2.2.1.6). Catalysed by acetolactate synthase I/II/III large subunit: NE857_06905, NE857_11595, NE857_17705; acetolactate synthase I/III small subunit: ilvN (NE857_06910).
(2) (S)-2-Acetolactate <=> 3-Hydroxy-3-methyl-2-oxobutanoic acid (R05071, EC 1.1.1.86). Catalysed by ketol-acid reductoisomerase: ilvC (NE857_06915).
(3) 3-Hydroxy-3-methyl-2-oxobutanoic acid <=> (R)-2,3-Dihydroxy-3-methylbutanoate. (R)-2,3-Dihydroxy-3-methylbutanoate + NADP+ <=> 3-Hydroxy-3-methyl-2-oxobutanoic acid + NADPH + H+ (R04440, EC 1.1.1.86). Catalysed by ketol-acid reductoisomerase: ilvC.
  Alternative to steps 2-3: (S)-2-Acetolactate => (R)-2,3-Dihydroxy-3-methylbutanoate. (R)-2,3-Dihydroxy-3-methylbutanoate + NADP+ <=> (S)-2-Acetolactate + NADPH + H+ (R04439, EC 1.1.1.86). Catalysed by ketol-acid reductoisomerase: ilvC.
(4) (R)-2,3-Dihydroxy-3-methylbutanoate => 3-Methyl-2-oxobutanoic acid. (R)-2,3-Dihydroxy-3-methylbutanoate <=> 3-Methyl-2-oxobutanoic acid + H2O (R04441, EC 4.2.1.9). Catalysed by dihydroxy-acid dehydratase: ilvD (NE857_25695).
(5) 3-Methyl-2-oxobutanoic acid => L-Valine. L-Valine + 2-Oxoglutarate <=> 3-Methyl-2-oxobutanoic acid + L-Glutamate (R01214, EC 2.6.1.42). Catalysed by branched-chain amino acid aminotransferase: NE857_06950, NE857_24255.
(6) New starting compound: 2-Oxobutanoate => (S)-2-Aceto-2-hydroxybutanoate. Pyruvate + 2-Oxobutanoate <=> (S)-2-Aceto-2-hydroxybutanoate + CO2 (R08648, EC 2.2.1.6). Catalysed by acetolactate synthase I/II/III large subunit: NE857_06905, NE857_11595, NE857_17705; acetolactate synthase I/III small subunit: ilvN.
(7) (S)-2-Aceto-2-hydroxybutanoate <=> (R)-3-Hydroxy-3-methyl-2-oxopentanoate (R05069, EC 1.1.1.86). Catalysed by ketol-acid reductoisomerase: ilvC.
(8) (R)-3-Hydroxy-3-methyl-2-oxopentanoate <=> (R)-2,3-Dihydroxy-3-methylpentanoate. (R)-2,3-Dihydroxy-3-methylpentanoate + NADP+ <=> (R)-3-Hydroxy-3-methyl-2-oxopentanoate + NADPH + H+ (R05068, EC 1.1.1.86). Catalysed by ketol-acid reductoisomerase: ilvC.
(9) (R)-2,3-Dihydroxy-3-methylpentanoate => (S)-3-Methyl-2-oxopentanoic acid. (R)-2,3-Dihydroxy-3-methylpentanoate <=> (S)-3-Methyl-2-oxopentanoic acid + H2O (R05070, EC 4.2.1.9). Catalysed by dihydroxy-acid dehydratase: ilvD.
(10) (S)-3-Methyl-2-oxopentanoic acid => L-Isoleucine. L-Isoleucine + 2-Oxoglutarate <=> (S)-3-Methyl-2-oxopentanoic acid + L-Glutamate (R02199, EC 2.6.1.42). Catalysed by branched-chain amino acid aminotransferase: NE857_06950, NE857_24255.

Reaction sequence 2
(1) 3-Methyl-2-oxobutanoic acid + Acetyl-CoA => alpha-Isopropylmalate. alpha-Isopropylmalate + CoA <=> Acetyl-CoA + 3-Methyl-2-oxobutanoic acid + H2O (R01213, EC 2.3.3.13). Catalysed by 2-isopropylmalate synthase: cimA (NE857_06960), leuA (NE857_10725).
(2) alpha-Isopropylmalate <=> (2R,3S)-3-Isopropylmalate. alpha-Isopropylmalate <=> 2-Isopropylmaleate + H2O (R03968, EC 4.2.1.33). Catalysed by 3-isopropylmalate/(R)-2-methylmalate dehydratase large subunit: leuC (NE857_07055); 3-isopropylmalate/(R)-2-methylmalate dehydratase small subunit: leuD (NE857_07060). Then: (2R,3S)-3-Isopropylmalate <=> 2-Isopropylmaleate + H2O (R04001, EC 4.2.1.33). Catalysed by 3-isopropylmalate/(R)-2-methylmalate dehydratase large subunit: leuC; 3-isopropylmalate/(R)-2-methylmalate dehydratase small subunit: leuD.
(3) (2R,3S)-3-Isopropylmalate => 4-Methyl-2-oxopentanoate. (2R,3S)-3-Isopropylmalate + NAD+ <=> (2S)-2-Isopropyl-3-oxosuccinate + NADH + H+ (R04426, EC 1.1.1.85). Catalysed by 3-isopropylmalate dehydrogenase: NE857_06945. Then: 4-Methyl-2-oxopentanoate + CO2 <=> (2S)-2-Isopropyl-3-oxosuccinate (R01652). Non-enzymatic.

Reaction sequence 3 (genes listed for only part of it)
(1) Pyruvate => (R)-2-Methylmalate. Reaction R07399. No gene is listed for this step.
(2) (R)-2-Methylmalate => 2-Methylmaleate. (R)-2-Methylmalate <=> 2-Methylmaleate + H2O (R03896, EC 4.2.1.35). Catalysed by 3-isopropylmalate/(R)-2-methylmalate dehydratase large subunit: leuC; 3-isopropylmalate/(R)-2-methylmalate dehydratase small subunit: leuD.
(3) 2-Methylmaleate => D-erythro-3-Methylmalate. 2-Methylmaleate + H2O <=> D-erythro-3-Methylmalate (R03898, EC 4.2.1.35). Catalysed by 3-isopropylmalate/(R)-2-methylmalate dehydratase large subunit: leuC; 3-isopropylmalate/(R)-2-methylmalate dehydratase small subunit: leuD.
(4) D-erythro-3-Methylmalate => 2-Oxobutanoate. 2-Oxobutanoate + CO2 + NADH + H+ <=> D-erythro-3-Methylmalate + NAD+ (R00994, EC 1.1.1.85). Catalysed by 3-isopropylmalate dehydrogenase: NE857_06945.

Further reactions
  L-Threonine => 2-Oxobutanoate. L-Threonine <=> 2-Oxobutanoate + Ammonia (R00996, EC 4.3.1.19). Catalysed by threonine dehydratase: NE857_15090, NE857_16315, NE857_17905.
  L-Leucine <=> 4-Methyl-2-oxopentanoate. L-Leucine + 2-Oxoglutarate <=> 4-Methyl-2-oxopentanoate + L-Glutamate (R01090, EC 2.6.1.42). Catalysed by branched-chain amino acid aminotransferase: NE857_06950, NE857_24255.

This pathway is Valine, leucine and isoleucine biosynthesis - Nocardiopsis exhalans.
KEGG pathway nex00290
Class: Metabolism > Amino acid metabolism

Modules complete in this genome
  Valine/isoleucine biosynthesis, pyruvate => valine / 2-oxobutanoate => isoleucine (M00019)
  Isoleucine biosynthesis, threonine => 2-oxobutanoate => isoleucine (M00570)
  Leucine biosynthesis, 2-oxoisovalerate => 2-oxoisocaproate (M00432)
